Organism: Carica papaya
Source: MapMan bin assignment (PLAZA 5.0)

Genes assigned to this bin (1):
- Cpa.g.sc168.16

MapMan bin: Cell cycle organisation > mitosis and meiosis > meiotic recombination > meiotic double strand break initiation > meiotic topoisomerase-VI complex > accessory component RHL1
Identifier: 13.3.5.2.1.4
Parent bin: Cell cycle organisation > mitosis and meiosis > meiotic recombination > meiotic double strand break initiation > meiotic topoisomerase-VI complex
